Organism: Mycoplana dimorpha. Proteins placed by automatic annotation (unreviewed entries).

Member: molybdopterin synthase (EC 2.8.1.12). Genes: C7449_108142 (A0A2T5AZI4)
  2 [molybdopterin-synthase sulfur-carrier protein]-C-terminal-Gly-aminoethanethioate + cyclic pyranopterin phosphate + H2O = molybdopterin + 2 [molybdopterin-synthase sulfur-carrier protein]-C-terminal Gly-Gly + 2 H(+) [RHEA:26333]
Member: molybdopterin molybdotransferase (EC 2.10.1.1). Genes: C7449_10480 (A0A2T5B7S9)
  adenylyl-molybdopterin + molybdate = Mo-molybdopterin + AMP + H(+) [RHEA:35047]
Member: GTP 3',8-cyclase (EC 4.1.99.22). Genes: moaA (C7449_104251, A0A2T5B882)
  GTP + AH2 + S-adenosyl-L-methionine = (8S)-3',8-cyclo-7,8-dihydroguanosine 5'-triphosphate + 5'-deoxyadenosine + L-methionine + A + H(+) [RHEA:49576]
Member: cyclic pyranopterin monophosphate synthase (EC 4.6.1.17). Genes: moaC (C7449_10481, A0A2T5B7S2)
  (8S)-3',8-cyclo-7,8-dihydroguanosine 5'-triphosphate = cyclic pyranopterin phosphate + diphosphate [RHEA:49580]
Other members. Genes: C7449_10187 (A0A2T5BHF1)

Pathway: molybdopterin biosynthesis (cofactor biosynthesis) in Mycoplana dimorpha.
